Organism: Xenorhabdus bovienii str. kraussei Quebec. Proteins placed by automatic annotation (unreviewed entries).

Sub-pathway: N-formimidoyl-L-glutamate from L-histidine
Step 1 of 3: histidine ammonia-lyase (EC 4.3.1.3). Genes: hutH (XBKQ1_340012, A0A077PJU9)
  L-histidine = trans-urocanate + NH4(+) [RHEA:21232]
Step 2 of 3: urocanate hydratase (EC 4.2.1.49). Genes: hutU (XBKQ1_340011, A0A077PL07)
  4-imidazolone-5-propanoate = trans-urocanate + H2O [RHEA:13101]
Step 3 of 3: imidazolonepropionase (EC 3.5.2.7). Genes: hutI (XBKQ1_340008, A0A077PN99)
  4-imidazolone-5-propanoate + H2O = N-formimidoyl-L-glutamate [RHEA:23660]

Sub-pathway: L-glutamate from N-formimidoyl-L-glutamate (hydrolase route)
Step 1 of 1: formimidoylglutamase (EC 3.5.3.8). Genes: hutG (XBKQ1_340009, A0A077PA59)
  N-formimidoyl-L-glutamate + H2O = formamide + L-glutamate [RHEA:22492]

Pathway: L-histidine degradation into L-glutamate (amino-acid degradation) in Xenorhabdus bovienii str. kraussei Quebec.
